EMBL GEMs Bacillus abyssalis DSM 25875: Aromatic Compounds Degradation, B Ketoadipate pathway
Organism: Bacillus abyssalis DSM 25875
5 reactions and 2 genes.
The model file names no subsystems; reactions are grouped by the subsystem or pathway that their identifiers have in BiGG, VMH, KEGG or MetaCyc, so a group may be only a fragment of its pathway.

1. 4 hydroxybenzoate NADPHoxygen oxidoreductase  3 hydroxylating (4HBHYOX), EC 1.14.13.33
   4-Hydroxybenzoate + H+ + NADPH + O2 -> H2O + NADP+ + 3,4-Dihydroxybenzoate  (cytosol)

2. Protocatechuate 3 4 dioxygenase (PCADYOX), EC 1.13.11.3
   O2 + 3,4-Dihydroxybenzoate -> 2 H+ + Cis,cis-Butadiene-1,2,4-tricarboxylate  (cytosol)

3. MUCCY kt (MUCCY_kt), EC 5.5.1.2
   H+ + Cis,cis-Butadiene-1,2,4-tricarboxylate -> 4-Carboxymuconolactone  (cytosol)

4. 3-oxoadipate enol-lactone hydrolase (OXOAEL), EC 3.1.1.24
   H2O + 5-Oxo-4,5-dihydrofuran-2-acetate -> H+ + 3-Oxoadipate  (cytosol)
   Genes: WP_078409915.1 or WP_078411620.1

5. 3-oxoadipate CoA-transferase (3OADPCOAT), EC 2.8.3.6
   Succinyl-CoA + 3-Oxoadipate -> 3-Oxoadipyl-CoA + Succinate  (cytosol)